Nutrient uptake > sulfur assimilation > sulfate assimilation > ATP sulfurylase (APS)
Selaginella moellendorffii, MapMan bin assignment (PLAZA 5.0)

Identifier: 25.2.1.1
Parent bin: Nutrient uptake > sulfur assimilation > sulfate assimilation

Genes assigned to this bin (1):
- SMO351G0644
